MapMan bin: Solute transport > porins > voltage-gated anion channel (VDAC)
Species: Chlamydomonas reinhardtii
Database: MapMan bin assignment (PLAZA 5.0)
Identifier: 24.4.1
Parent bin: Solute transport > porins

Genes assigned to this bin (2):
- CHLRE_05g241950v5 (uncharacterized protein)
- CHLRE_01g013700v5 (uncharacterized protein)
